# Lipoic acid metabolism - Ignatzschineria rhizosphaerae
KEGG pathway ign00785
Organism: Ignatzschineria rhizosphaerae (Prokaryotes > Bacteria > other Gammaproteobacteria > Ignatzschineria)
Genes are placed on KEGG's reference pathway by orthology. The organism may not use every step.
Only part of this genome's gene assignments is listed here.
Class: Metabolism > Metabolism of cofactors and vitamins

Pyruvate oxidation, pyruvate => acetyl-CoA (module M00307, complete in this genome)
1. Pyruvate + Thiamin diphosphate => 2-(alpha-Hydroxyethyl)thiamine diphosphate. Pyruvate + Thiamin diphosphate <=> 2-(alpha-Hydroxyethyl)thiamine diphosphate + CO2 (R00014, EC 1.2.4.1). Catalysed by pyruvate dehydrogenase E1 component: aceE (MMG00_08760).
2. 2-(alpha-Hydroxyethyl)thiamine diphosphate + Enzyme N6-(lipoyl)lysine <=> [Dihydrolipoyllysine-residue acetyltransferase] S-acetyldihydrolipoyllysine + Thiamin diphosphate (R03270, EC 1.2.4.1). Catalysed by pyruvate dehydrogenase E1 component: aceE.
3. [Dihydrolipoyllysine-residue acetyltransferase] S-acetyldihydrolipoyllysine => Acetyl-CoA + Enzyme N6-(dihydrolipoyl)lysine. Acetyl-CoA + Enzyme N6-(dihydrolipoyl)lysine <=> CoA + [Dihydrolipoyllysine-residue acetyltransferase] S-acetyldihydrolipoyllysine (R02569, EC 2.3.1.12). Catalysed by pyruvate dehydrogenase E2 component (dihydrolipoyllysine-residue acetyltransferase): aceF (MMG00_08755).
- Alternative to steps 1-3: Pyruvate => Acetyl-CoA. Pyruvate + CoA + NAD+ <=> Acetyl-CoA + CO2 + NADH + H+ (R00209, EC 1.2.1.104). Catalysed by pyruvate dehydrogenase E1 component: aceE; dihydrolipoyl dehydrogenase: lpdA (MMG00_08750), lpdA (MMG00_10050); pyruvate dehydrogenase E2 component (dihydrolipoyllysine-residue acetyltransferase): aceF.
4. Enzyme N6-(dihydrolipoyl)lysine <=> Enzyme N6-(lipoyl)lysine. Enzyme N6-(dihydrolipoyl)lysine + NAD+ <=> Enzyme N6-(lipoyl)lysine + NADH + H+ (R07618, EC 1.8.1.4). Catalysed by dihydrolipoyl dehydrogenase: lpdA.

Lipoic acid biosynthesis, plants and bacteria, octanoyl-ACP => dihydrolipoyl-E2/H (module M00881, complete in this genome)
1. Octanoyl-[acp] => [Lipoyl-carrier protein E2]-N6-octanoyl-L-lysine. Octanoyl-[acp] + Lipoyl-carrier protein E2 <=> [Lipoyl-carrier protein E2]-N6-octanoyl-L-lysine + Acyl-carrier protein (R12427, EC 2.3.1.181). Catalysed by lipoyl(octanoyl) transferase: lipB (MMG00_06890).
2. [Lipoyl-carrier protein E2]-N6-octanoyl-L-lysine => Enzyme N6-(dihydrolipoyl)lysine. [Lipoyl-carrier protein E2]-N6-octanoyl-L-lysine + [Fe-S] cluster scaffold protein carrying a [4Fe-4S]2+ cluster + 2 S-Adenosyl-L-methionine + 2 Reduced [2Fe-2S] ferredoxin + 8 H+ <=> Enzyme N6-(dihydrolipoyl)lysine + [Fe-S] cluster scaffold protein + 2 Hydrogen sulfide + 4 Fe2+ + 2 L-Methionine + 2 5'-Deoxyadenosine + 2 Oxidized [2Fe-2S] ferredoxin (R12423, EC 2.8.1.8). Catalysed by lipoyl synthase: lipA (MMG00_06485).
3. From the substrate of step 1: Octanoyl-[acp] => [Glycine cleavage system H]-N6-octanoyl-L-lysine. Octanoyl-[acp] + Glycine cleavage system H <=> [Glycine cleavage system H]-N6-octanoyl-L-lysine + Acyl-carrier protein (R12428, EC 2.3.1.181). Catalysed by lipoyl(octanoyl) transferase: lipB.
4. [Glycine cleavage system H]-N6-octanoyl-L-lysine => Dihydrolipoylprotein. [Glycine cleavage system H]-N6-octanoyl-L-lysine + [Fe-S] cluster scaffold protein carrying a [4Fe-4S]2+ cluster + 2 S-Adenosyl-L-methionine + 2 Reduced [2Fe-2S] ferredoxin + 8 H+ <=> Dihydrolipoylprotein + [Fe-S] cluster scaffold protein + 2 Hydrogen sulfide + 4 Fe2+ + 2 L-Methionine + 2 5'-Deoxyadenosine + 2 Oxidized [2Fe-2S] ferredoxin (R12424, EC 2.8.1.8). Catalysed by lipoyl synthase: lipA.

Further reactions
- Dihydrolipoylprotein <=> Lipoylprotein. Dihydrolipoylprotein + NAD+ <=> Lipoylprotein + NADH + H+ (R03815, EC 1.8.1.4). Catalysed by dihydrolipoyl dehydrogenase: lpdA.
- 2-Oxoglutarate + Thiamin diphosphate => 3-Carboxy-1-hydroxypropyl-ThPP. 2-Oxoglutarate + Thiamin diphosphate <=> 3-Carboxy-1-hydroxypropyl-ThPP + CO2 (R00621, EC 1.2.4.2). Catalysed by 2-oxoglutarate dehydrogenase E1 component: MMG00_10060.
- 3-Carboxy-1-hydroxypropyl-ThPP + Enzyme N6-(lipoyl)lysine <=> [Dihydrolipoyllysine-residue succinyltransferase] S-succinyldihydrolipoyllysine + Thiamin diphosphate (R03316, EC 1.2.4.2). Catalysed by 2-oxoglutarate dehydrogenase E1 component: MMG00_10060.
- [Dihydrolipoyllysine-residue succinyltransferase] S-glutaryldihydrolipoyllysine => Enzyme N6-(dihydrolipoyl)lysine + Glutaryl-CoA. Glutaryl-CoA + Enzyme N6-(dihydrolipoyl)lysine <=> CoA + [Dihydrolipoyllysine-residue succinyltransferase] S-glutaryldihydrolipoyllysine (R02571, EC 2.3.1.61). Catalysed by 2-oxoglutarate dehydrogenase E2 component (dihydrolipoamide succinyltransferase): odhB (MMG00_10055).
- [Dihydrolipoyllysine-residue succinyltransferase] S-succinyldihydrolipoyllysine => Succinyl-CoA + Enzyme N6-(dihydrolipoyl)lysine. Succinyl-CoA + Enzyme N6-(dihydrolipoyl)lysine <=> CoA + [Dihydrolipoyllysine-residue succinyltransferase] S-succinyldihydrolipoyllysine (R02570, EC 2.3.1.61). Catalysed by 2-oxoglutarate dehydrogenase E2 component (dihydrolipoamide succinyltransferase): odhB.
- (R)-Lipoate => Lipoyl-AMP. ATP + (R)-Lipoate <=> Diphosphate + Lipoyl-AMP (R07770, EC 6.3.1.20). Catalysed by lipoate---protein ligase: MMG00_05565.
- Octanoic acid => [Lipoyl-carrier protein E2]-N6-octanoyl-L-lysine. ATP + Octanoic acid + Lipoyl-carrier protein E2 <=> [Lipoyl-carrier protein E2]-N6-octanoyl-L-lysine + AMP + Diphosphate (R12429, EC 6.3.1.20). Catalysed by lipoate---protein ligase: MMG00_05565.
- (R)-Lipoate => Lipoylprotein. ATP + (R)-Lipoate + Glycine cleavage system H <=> Lipoylprotein + AMP + Diphosphate (R12433, EC 6.3.1.20). Catalysed by lipoate---protein ligase: MMG00_05565.
- Dihydrolipoate => Dihydrolipoyl-AMP. ATP + Dihydrolipoate <=> Dihydrolipoyl-AMP + Diphosphate (R12434). Catalysed by lipoate---protein ligase: MMG00_05565.
- (R)-Lipoate => Enzyme N6-(lipoyl)lysine. ATP + (R)-Lipoate + Lipoyl-carrier protein E2 <=> Enzyme N6-(lipoyl)lysine + AMP + Diphosphate (R12449, EC 6.3.1.20). Catalysed by lipoate---protein ligase: MMG00_05565.

Modules complete in this genome
- Pyruvate oxidation, pyruvate => acetyl-CoA (M00307)
- Lipoic acid biosynthesis, plants and bacteria, octanoyl-ACP => dihydrolipoyl-E2/H (M00881)
